MapMan bin: Coenzyme metabolism > tetrapyrrole biosynthesis > 5-aminolevulinic acid formation > glutamate-1-semialdehyde-2,1-aminomutase (GSA)
Species: Spirodela polyrhiza
Database: MapMan bin assignment (MapMan store resource 545)
Identifier: 7.12.1.3
Parent bin: Coenzyme metabolism > tetrapyrrole biosynthesis > 5-aminolevulinic acid formation

Genes assigned to this bin (2):
- spipo13g0023500
- spipo4g0058400
